One subsystem of Gut microbiome atlas model msp_1002, a genome-scale metabolic model of unclassified Ruminococcaceae (metagenomic species pangenome msp_1002): 11 reactions.
The model file names no subsystems; reactions are grouped by the subsystem or pathway that their identifiers have in BiGG, VMH, KEGG or MetaCyc, so a group may be only a fragment of its pathway.

- 2 Pyruvate + H+ => CO2 + ALCTT in the cytosol. 2-Acetolactate pyruvate-lyase (carboxylating) (EC 2.2.1.6, 4.1.3.18), no gene assigned.
- NADPH + H+ + ALCTT => NADP + 2,3-Dihydroxy-isovalerate in the cytosol. 2,3-Dihydroxy-3-methylbutanoate:NADP+ oxidoreductase (isomerizing) (EC 1.1.1.86), no gene assigned.
- 2,3-Dihydroxy-isovalerate => H2O + 3-Methyl-2-oxobutanoate in the cytosol. 2,3-Dihydroxy-3-methylbutanoate hydro-lyase (EC 4.2.1.9), no gene assigned.
- ATP + Pantetheine => ADP + Phosphopantetheine in the cytosol. ATP:pantothenate 4'-phosphotransferase (EC 2.7.1.33, 2.7.1.34), no gene assigned.
- ATP + Phosphopantetheine <=> PPi + Dephospho-CoA in the cytosol. ATP:pantetheine-4'-phosphate adenylyltransferase (EC 2.7.7.3), no gene assigned.
- ATP + Dephospho-CoA => ADP + CoA in the cytosol. ATP:dephospho-CoA 3'-phosphotransferase (EC 2.7.1.24), no gene assigned.
- H2O + Dephospho-CoA => AMP + Phosphopantetheine in the cytosol. Dephospho-CoA nucleotidohydrolase (EC 3.6.1.9), no gene assigned.
- ATP + N-Pantothenoylcysteine <=> ADP + (R)-4'-Phosphopantothenoyl-L-cysteine in the cytosol. ATP:pantothenate 4'-phosphotransferase (EC 2.7.1.33), no gene assigned.
- H+ + (R)-4'-Phosphopantothenoyl-L-cysteine => CO2 + Phosphopantetheine in the cytosol. N-[(R)-4'-Phosphopantothenoyl]-L-cysteine carboxy-lyase (EC 4.1.1.36), no gene assigned.
- CoA + apo-ACP => Adenosine 3-5-bisphosphate + ACP in the cytosol. CoA:apo-[acyl-carrier-protein] pantetheinephosphotransferase (EC 2.7.8.7), no gene assigned.
- ATP + PAN => ADP + 4-phosphopantothenate in the cytosol. ATP:pantothenate 4'-phosphotransferase (EC 2.7.1.33), no gene assigned.

Subsystem: Pantothenate and CoA biosynthesis